A KEGG organism pathway
Organism: Tenacibaculum maritimum (Prokaryotes > Bacteria > Bacteroidota > Tenacibaculum)
The steps and any description are KEGG's general ones. This genome's genes are matched to them by orthology.

## Reaction sequence 1
Step 1: D-Fructose 6-phosphate <=> D-Mannose 6-phosphate. D-Mannose 6-phosphate <=> D-Fructose 6-phosphate (R00772, EC 5.3.1.8). Catalysed by mannose-6-phosphate isomerase: manA (MARIT_1224), MARIT_1795.
Step 2: D-Mannose 6-phosphate <=> D-Mannose 1-phosphate (R01818, EC 5.4.2.8). Catalysed by phosphomannomutase: pgm (MARIT_1610).
Step 3: D-Mannose 1-phosphate <=> GDP-mannose. GTP + D-Mannose 1-phosphate <=> Diphosphate + GDP-mannose (R00885, EC 2.7.7.13). Catalysed by mannose-1-phosphate guanylyltransferase: MARIT_1007.

## Reaction sequence 2 (genes listed for only part of it)
Step 1: D-Fructose 6-phosphate => D-Glucosamine 6-phosphate. L-Glutamine + D-Fructose 6-phosphate <=> L-Glutamate + D-Glucosamine 6-phosphate (R00768, EC 2.6.1.16). Catalysed by glutamine---fructose-6-phosphate transaminase (isomerizing): glmS (MARIT_0275).
Step 2: D-Glucosamine 6-phosphate <=> alpha-D-Glucosamine 1-phosphate. Reaction R02060. No gene is listed for this step.
Step 3: alpha-D-Glucosamine 1-phosphate => N-Acetyl-alpha-D-glucosamine 1-phosphate. Reaction R05332. No gene is listed for this step.
Step 4: N-Acetyl-alpha-D-glucosamine 1-phosphate => UDP-N-acetyl-alpha-D-glucosamine. Reaction R00416. No gene is listed for this step.
Step 5: UDP-N-acetyl-alpha-D-glucosamine => UDP-N-acetyl-3-(1-carboxyvinyl)-D-glucosamine. Phosphoenolpyruvate + UDP-N-acetyl-alpha-D-glucosamine <=> UDP-N-acetyl-3-(1-carboxyvinyl)-D-glucosamine + Orthophosphate (R00660, EC 2.5.1.7). Catalysed by UDP-N-acetylglucosamine 1-carboxyvinyltransferase: murA (MARIT_1839).
Step 6: UDP-N-acetyl-3-(1-carboxyvinyl)-D-glucosamine => UDP-N-acetylmuramate. UDP-N-acetylmuramate + NAD+ <=> UDP-N-acetyl-3-(1-carboxyvinyl)-D-glucosamine + NADH + H+ (R03191, EC 1.3.1.98). Catalysed by UDP-N-acetylmuramate dehydrogenase: murB (MARIT_1676). Alternatively: UDP-N-acetylmuramate + NADP+ <=> UDP-N-acetyl-3-(1-carboxyvinyl)-D-glucosamine + NADPH + H+ (R03192, EC 1.3.1.98). Catalysed by UDP-N-acetylmuramate dehydrogenase: murB.

## Further reactions
* 1,6-Anhydro-N-acetyl-beta-muramate => N-Acetylmuramic acid 6-phosphate. ATP + 1,6-Anhydro-N-acetyl-beta-muramate + H2O <=> ADP + N-Acetylmuramic acid 6-phosphate (R12755, EC 2.7.1.170). Catalysed by anhydro-N-acetylmuramic acid kinase: MARIT_2545.
* alpha-D-Glucose 6-phosphate <=> D-Glucose 1-phosphate. D-Glucose 1-phosphate <=> alpha-D-Glucose 6-phosphate (R00959, EC 5.4.2.2). Catalysed by phosphoglucomutase: pgcA (MARIT_1478).
* UDP-glucose => UDP-glucuronate. UDP-glucose + H2O + 2 NAD+ <=> UDP-glucuronate + 2 NADH + 2 H+ (R00286, EC 1.1.1.22). Catalysed by UDPglucose 6-dehydrogenase: udg (MARIT_2535).
* UDP-glucose <=> UDP-alpha-D-galactose (R00291, EC 5.1.3.2). Catalysed by UDP-glucose 4-epimerase: galE (MARIT_0516).
* D-Glucosamine 6-phosphate => D-Fructose 6-phosphate. D-Glucosamine 6-phosphate + H2O <=> D-Fructose 6-phosphate + Ammonia (R00765, EC 3.5.99.6). Catalysed by glucosamine-6-phosphate deaminase: MARIT_2690.
* N-Acetyl-D-glucosamine <=> N-Acetyl-D-mannosamine (R01207, EC 5.1.3.8). Catalysed by N-acylglucosamine 2-epimerase: age (MARIT_2682).
* Chitobiose => N-Acetyl-D-glucosamine. Chitobiose + H2O <=> 2 N-Acetyl-D-glucosamine (R00022, EC 3.2.1.52). Catalysed by beta-N-acetylhexosaminidase: MARIT_1122.
* N-Acetylmuramic acid 6-phosphate <=> N-Acetyl-D-glucosamine 6-phosphate. (R)-Lactate + N-Acetyl-D-glucosamine 6-phosphate <=> N-Acetylmuramic acid 6-phosphate + H2O (R08555, EC 4.2.1.126). Catalysed by N-acetylmuramic acid 6-phosphate etherase: murQ (MARIT_2140).
* alpha-D-Glucose 6-phosphate <=> beta-D-Fructose 6-phosphate (R02740, EC 5.3.1.9). Catalysed by glucose-6-phosphate isomerase: pgi (MARIT_0192).
* alpha-D-Glucose 6-phosphate <=> D-Fructose 6-phosphate (R13199, EC 5.3.1.9). Catalysed by glucose-6-phosphate isomerase: pgi.
* D-Glucose 1-phosphate => dTDP-glucose. dTTP + D-Glucose 1-phosphate <=> Diphosphate + dTDP-glucose (R02328, EC 2.7.7.24). Catalysed by glucose-1-phosphate thymidylyltransferase: rmlA (MARIT_2524), MARIT_3132.

## Compounds on the reference map, across all species
UDP-glucose; D-Glucose; UDP-N-acetyl-alpha-D-glucosamine; UDP-alpha-D-galactose; D-Fructose 6-phosphate; D-Fructose; GDP-mannose; D-Glucose 1-phosphate; N-Acetyl-D-glucosamine; D-Mannose; UDP-glucuronate; D-Xylose; UDP-D-xylose; D-Glucuronate; UDP-N-acetyl-D-galactosamine; D-Arabinose; L-Arabinose; alpha-D-Glucose; D-Mannose 6-phosphate; GDP-L-fucose; D-Glucosamine; D-Galacturonate; D-Glucosamine 6-phosphate; N-Acetyl-D-glucosamine 6-phosphate; GDP-glucose; alpha-D-Galactose 1-phosphate; Chitin; ADP-glucose; CDP-glucose; UDP-D-galacturonate; D-Mannose 1-phosphate; N-Acetyl-D-mannosamine; alpha-D-Glucose 6-phosphate; Pectin; Chitosan; dTDP-glucose; UDP-L-arabinose; GDP-D-mannuronate; alpha-D-Galactose; L-Fucose; UDP-N-acetylmuramate; N-Acetyl-D-galactosamine; UDP-N-acetyl-D-mannosamine; UDP-apiose; Chitobiose; D-Galactosamine; GDP-L-galactose; 1,4-beta-D-Xylan; Arabinan; N-Acetylmuramate; L-Fucose 1-phosphate; UDP-alpha-D-galactofuranose; alpha-D-Xylose 1-phosphate; beta-L-Arabinose 1-phosphate; 1-Phospho-alpha-D-galacturonate; N-Acetyl-D-mannosamine 6-phosphate; N-Acetyl-alpha-D-glucosamine 1-phosphate; UDP-N-acetyl-3-(1-carboxyvinyl)-D-glucosamine; D-Glucuronate 1-phosphate; D-Glucosaminide; alpha-D-Glucosamine 1-phosphate; N-Acetyl-D-galactosamine 6-phosphate; D-Galactosamine 6-phosphate; UDP-6-sulfoquinovose; GDP-L-gulose; alpha-D-Arabinopyranose 1-phosphate; N-Acetylmuramic acid 6-phosphate; GDP-D-arabinopyranose; N-Acetyl-alpha-D-galactosamine 1-phosphate; UDP-L-arabinofuranose; 1,6-Anhydro-N-acetyl-beta-muramate; N-Acetylmuramic acid alpha-1-phosphate; alpha-D-Galactosamine 1-phosphate

Name of this pathway: Amino sugar and nucleotide sugar metabolism - Tenacibaculum maritimum
KEGG pathway tmar00520
Class: Metabolism > Glycan biosynthesis and metabolism

## Modules complete in this genome
* GDP-Man biosynthesis, Fru-6P => GDP-Man (M01000)

## Related pathways
* Glycolysis / Gluconeogenesis; Pentose and glucuronate interconversions; Fructose and mannose metabolism; Galactose metabolism; Ascorbate and aldarate metabolism; Starch and sucrose metabolism; Streptomycin biosynthesis; Polyketide sugar unit biosynthesis; Acarbose and validamycin biosynthesis; Lipopolysaccharide biosynthesis; Biosynthesis of various nucleotide sugars; Peptidoglycan biosynthesis
